Pathway: Arginine and proline metabolism - Oxalobacter aliiformigenes
KEGG pathway oal00330
Organism: Oxalobacter aliiformigenes (Prokaryotes > Bacteria > Betaproteobacteria > Oxalobacter)
The steps and any description are KEGG's general ones. This genome's genes are matched to them by orthology.
Class: Metabolism > Amino acid metabolism

[Proline biosynthesis, glutamate => proline (module M00015, complete in this genome)]
(1) L-Glutamate => L-Glutamyl 5-phosphate. ATP + L-Glutamate <=> ADP + L-Glutamyl 5-phosphate (R00239, EC 2.7.2.11). Catalysed by glutamate 5-kinase: proB (NB647_02485).
(2) L-Glutamyl 5-phosphate => L-Glutamate 5-semialdehyde. L-Glutamate 5-semialdehyde + Orthophosphate + NADP+ <=> L-Glutamyl 5-phosphate + NADPH + H+ (R03313, EC 1.2.1.41). Catalysed by glutamate-5-semialdehyde dehydrogenase: NB647_00170.
(3) L-Glutamate 5-semialdehyde <=> (S)-1-Pyrroline-5-carboxylate. L-Glutamate 5-semialdehyde <=> (S)-1-Pyrroline-5-carboxylate + H2O (R03314). Non-enzymatic.
(4) (S)-1-Pyrroline-5-carboxylate <=> L-Proline. L-Proline + NADP+ <=> (S)-1-Pyrroline-5-carboxylate + NADPH + H+ (R01251, EC 1.5.1.2). Catalysed by pyrroline-5-carboxylate reductase: proC (NB647_06750).

[Further reactions]
* L-Arginine => Agmatine. L-Arginine <=> Agmatine + CO2 (R00566, EC 4.1.1.19). Catalysed by arginine decarboxylase: NB647_04125.
* N4-Acetylaminobutanal => 4-Acetamidobutanoate. N4-Acetylaminobutanal + NAD+ + H2O <=> 4-Acetamidobutanoate + NADH + H+ (R05050, EC 1.2.1.3). Catalysed by aldehyde dehydrogenase (NAD+): NB647_09745.
* (S)-1-Pyrroline-5-carboxylate <=> L-Proline. L-Proline + NAD+ <=> (S)-1-Pyrroline-5-carboxylate + NADH + H+ (R01248, EC 1.5.1.2). Catalysed by pyrroline-5-carboxylate reductase: proC.
* 4-Aminobutyraldehyde => 4-Aminobutanoate. 4-Aminobutyraldehyde + NADP+ + H2O <=> 4-Aminobutanoate + NADPH + H+ (R01986, EC 1.2.1.3). Catalysed by aldehyde dehydrogenase (NAD+): NB647_09745.
* 4-Aminobutyraldehyde => 4-Aminobutanoate. 4-Aminobutyraldehyde + NAD+ + H2O <=> 4-Aminobutanoate + NADH + H+ (R02549, EC 1.2.1.3). Catalysed by aldehyde dehydrogenase (NAD+): NB647_09745.
* L-1-Pyrroline-3-hydroxy-5-carboxylate => Hydroxyproline. Hydroxyproline + NAD+ <=> L-1-Pyrroline-3-hydroxy-5-carboxylate + NADH + H+ (R03291, EC 1.5.1.2). Catalysed by pyrroline-5-carboxylate reductase: proC.
* L-1-Pyrroline-3-hydroxy-5-carboxylate => Hydroxyproline. Hydroxyproline + NADP+ <=> L-1-Pyrroline-3-hydroxy-5-carboxylate + NADPH + H+ (R03293, EC 1.5.1.2). Catalysed by pyrroline-5-carboxylate reductase: proC.

[Modules complete in this genome]
* Proline biosynthesis, glutamate => proline (M00015)
